A KEGG organism pathway
Organism: Aeromonas rivipollensis (Prokaryotes > Bacteria > other Gammaproteobacteria > Aeromonas)
Derived from the reference map by orthology, which does not show that the pathway is active here.

[Reactions]
* Trinitrotoluene => 4-Hydroxylamino-2,6-dinitrotoluene. Trinitrotoluene + 2 NADPH + 2 H+ <=> 4-Hydroxylamino-2,6-dinitrotoluene + 2 NADP+ + H2O (R08014, EC 1.-.-.-). Catalysed by N-ethylmaleimide reductase: C7N77_12385, C7N77_00300.
* 2,4-Diamino-6-nitrotoluene <=> 2,4-Diamino-6-hydroxylaminotoluene (R08034, EC 1.12.99.6). Catalysed by hydrogenase small subunit: C7N77_16260.
* Trinitrotoluene => 4-Hydroxylamino-2,6-dinitrotoluene. Trinitrotoluene + 2 NADH + 2 H+ <=> 4-Hydroxylamino-2,6-dinitrotoluene + 2 NAD+ + H2O (R08017, EC 1.-.-.-). Catalysed by N-ethylmaleimide reductase: C7N77_12385, C7N77_00300.
* Trinitrotoluene => 2-Hydroxylamino-4,6-dinitrotoluene. Trinitrotoluene + 2 NADH + 2 H+ <=> 2-Hydroxylamino-4,6-dinitrotoluene + 2 NAD+ + H2O (R08042, EC 1.-.-.-). Catalysed by N-ethylmaleimide reductase: C7N77_12385, C7N77_00300.

Name of this pathway: Nitrotoluene degradation - Aeromonas rivipollensis
KEGG pathway arv00633
Class: Metabolism > Xenobiotics biodegradation and metabolism
